Receptor: FZD1
Organism: Canis lupus familiaris

Ligands in cell-cell communication lists:
MYOC (Myocilin): listed by ConnectomeDB2025; inferred from the human pair; PMID 19188438
WNT1: listed by ConnectomeDB2025; inferred from the human pair; PMID 21752258
WNT10A: listed by ConnectomeDB2025; inferred from the human pair; PMID 28733458
WNT2: listed by ConnectomeDB2025; inferred from the human pair; PMID 10557084
WNT3: listed by ConnectomeDB2025; inferred from the human pair; PMID 10557084, 28733458
WNT3A: listed by ConnectomeDB2025; inferred from the human pair; PMID 10557084, 25605717, 28733458
WNT4: listed by ConnectomeDB2025; inferred from the human pair; PMID 31216173
WNT5A: listed by ConnectomeDB2025; inferred from the human pair; PMID 25605717
WNT5B: listed by ConnectomeDB2025; inferred from the human pair; PMID 25605717
WNT7A: listed by ConnectomeDB2025; inferred from the human pair; PMID 28733458
WNT7B: listed by ConnectomeDB2025; inferred from the human pair; PMID 15923619, 28733458
WNT9A: listed by ConnectomeDB2025; inferred from the human pair; PMID 28733458